Organism: Aegilops tauschii
Source: MapMan bin assignment (PLAZA 5.0)

Genes assigned to this bin (1):
- AET7Gv21275400

MapMan bin: Protein translocation > chloroplast > outer envelope TOC translocation system > regulatory kinase (KOG1)
Identifier: 23.1.2.6
Parent bin: Protein translocation > chloroplast > outer envelope TOC translocation system
